Glyoxylate Metabolism in Herbaspirillum hiltneri N3
Subsystem of EMBL GEMs Herbaspirillum hiltneri N3, a genome-scale metabolic model of Herbaspirillum hiltneri N3. It holds 4 reactions and 6 genes.
The model file names no subsystems; reactions are grouped by the subsystem or pathway that their identifiers have in BiGG, VMH, KEGG or MetaCyc, so a group may be only a fragment of its pathway.

- 2 Glyoxylate + H+ => 2-Hydroxy-3-oxopropanoate + CO2 in the cytosol. Glyoxalate carboligase (EC 4.1.1.47), encoded by WP_053196690.1.
- ATP + (R)-Glycerate => 3-Phospho-D-glycerate + ADP + H+ in the cytosol. Glycerate kinase (EC 2.7.1.31), encoded by WP_053198826.1.
- Glyoxylate + H+ + NADH => Glycolate + NAD+ in the cytosol. Glycolate dehydrogenase (NAD) (EC 1.1.1.79), encoded by WP_053195129.1 or WP_053195490.1 or WP_053198546.1 or WP_053199418.1.
- Glyoxylate + H+ + NADPH => Glycolate + NADP+ in the cytosol. Glycolate dehydrogenase (NADP) (EC 1.1.1.79), encoded by WP_053195129.1 or WP_053198546.1 or WP_053199418.1.

Genes: WP_053196690.1, WP_053198826.1, WP_053195129.1, WP_053195490.1, WP_053198546.1, WP_053199418.1